Organism: Nicotiana tabacum
Source: PlantRegMap (part 1 of 2)

Genes with the motif in their promoter (2595):
cox1, cox3, LOC107758923, LOC107758966, LOC107759007, LOC107759149, LOC107759150, LOC107759152, LOC107759176, LOC107759239, LOC107759241, LOC107759245, LOC107759300, LOC107759334, LOC107759391, LOC107759396, LOC107759416, LOC107759448, LOC107759501, LOC107759504, LOC107759510, LOC107759553, LOC107759556, LOC107759562, LOC107759649,
LOC107759656, LOC107759726, LOC107759792, LOC107759873, LOC107759891, LOC107759906, LOC107759984, LOC107759986, LOC107760010, LOC107760054, LOC107760060, LOC107760098, LOC107760136, LOC107760222, LOC107760245, LOC107760292, LOC107760329, LOC107760412, LOC107760431, LOC107760464, LOC107760487, LOC107760490, LOC107760496, LOC107760503, LOC107760683,
LOC107760720, LOC107760725, LOC107760762, LOC107760817, LOC107760843, LOC107760848, LOC107760866, LOC107760875, LOC107760922, LOC107760942, LOC107760972, LOC107761037, LOC107761058, LOC107761096, LOC107761139, LOC107761211, LOC107761253, LOC107761272, LOC107761326, LOC107761331, LOC107761332, LOC107761337, LOC107761368, LOC107761390, LOC107761421,
LOC107761467, LOC107761503, LOC107761524, LOC107761601, LOC107761626, LOC107761695, LOC107761723, LOC107761749, LOC107761800, LOC107761810, LOC107761814, LOC107761817, LOC107761847, LOC107761869, LOC107761882, LOC107761899, LOC107761923, LOC107761944, LOC107761948, LOC107761966, LOC107761983, LOC107761991, LOC107762044, LOC107762048, LOC107762078,
LOC107762086, LOC107762087, LOC107762125, LOC107762174, LOC107762186, LOC107762193, LOC107762194, LOC107762208, LOC107762237, LOC107762238, LOC107762308, LOC107762312, LOC107762333, LOC107762360, LOC107762409, LOC107762412, LOC107762454, LOC107762514, LOC107762593, LOC107762595, LOC107762640, LOC107762642, LOC107762658, LOC107762669, LOC107762701,
LOC107762807, LOC107762827, LOC107762863, LOC107762875, LOC107762876, LOC107762901, LOC107762919, LOC107762948, LOC107762988, LOC107763011, LOC107763049, LOC107763062, LOC107763064, LOC107763110, LOC107763141, LOC107763197, LOC107763209, LOC107763211, LOC107763233, LOC107763252, LOC107763286, LOC107763328, LOC107763354, LOC107763391, LOC107763420,
LOC107763462, LOC107763487, LOC107763498, LOC107763502, LOC107763527, LOC107763559, LOC107763571, LOC107763604, LOC107763730, LOC107763773, LOC107763781, LOC107763786, LOC107763793, LOC107763877, LOC107763921, LOC107763951, LOC107763997, LOC107764016, LOC107764022, LOC107764035, LOC107764075, LOC107764124, LOC107764146, LOC107764160, LOC107764209,
LOC107764219, LOC107764235, LOC107764249, LOC107764255, LOC107764258, LOC107764274, LOC107764384, LOC107764405, LOC107764483, LOC107764510, LOC107764520, LOC107764546, LOC107764551, LOC107764581, LOC107764594, LOC107764692, LOC107764737, LOC107764749, LOC107764768, LOC107764843, LOC107764941, LOC107765023, LOC107765047, LOC107765071, LOC107765075,
LOC107765167, LOC107765206, LOC107765244, LOC107765249, LOC107765250, LOC107765266, LOC107765333, LOC107765337, LOC107765344, LOC107765362, LOC107765365, LOC107765372, LOC107765373, LOC107765382, LOC107765391, LOC107765408, LOC107765420, LOC107765476, LOC107765494, LOC107765499, LOC107765520, LOC107765557, LOC107765576, LOC107765606, LOC107765627,
LOC107765631, LOC107765656, LOC107765675, LOC107765677, LOC107765682, LOC107765687, LOC107765696, LOC107765698, LOC107765706, LOC107765723, LOC107765744, LOC107765764, LOC107765770, LOC107765795, LOC107765799, LOC107765810, LOC107765837, LOC107765897, LOC107765898, LOC107765899, LOC107765903, LOC107765912, LOC107765916, LOC107765917, LOC107766006,
LOC107766041, LOC107766087, LOC107766165, LOC107766172, LOC107766206, LOC107766212, LOC107766335, LOC107766354, LOC107766369, LOC107766438, LOC107766452, LOC107766468, LOC107766495, LOC107766506, LOC107766567, LOC107766605, LOC107766620, LOC107766686, LOC107766689, LOC107766695, LOC107766733, LOC107766801, LOC107766809, LOC107766813, LOC107766819,
LOC107766947, LOC107767049, LOC107767144, LOC107767146, LOC107767159, LOC107767197, LOC107767209, LOC107767222, LOC107767264, LOC107767338, LOC107767352, LOC107767359, LOC107767372, LOC107767373, LOC107767375, LOC107767387, LOC107767422, LOC107767426, LOC107767435, LOC107767451, LOC107767518, LOC107767540, LOC107767564, LOC107767581, LOC107767590,
LOC107767600, LOC107767616, LOC107767618, LOC107767699, LOC107767703, LOC107767758, LOC107767774, LOC107767855, LOC107767905, LOC107767987, LOC107767998, LOC107768039, LOC107768051, LOC107768056, LOC107768075, LOC107768111, LOC107768136, LOC107768232, LOC107768296, LOC107768312, LOC107768367, LOC107768398, LOC107768404, LOC107768458, LOC107768494,
LOC107768517, LOC107768528, LOC107768546, LOC107768550, LOC107768554, LOC107768592, LOC107768598, LOC107768710, LOC107768734, LOC107768774, LOC107768802, LOC107768804, LOC107768883, LOC107768946, LOC107768954, LOC107768988, LOC107768997, LOC107769013, LOC107769038, LOC107769062, LOC107769068, LOC107769071, LOC107769103, LOC107769130, LOC107769149,
LOC107769213, LOC107769234, LOC107769251, LOC107769253, LOC107769281, LOC107769325, LOC107769346, LOC107769419, LOC107769442, LOC107769454, LOC107769471, LOC107769508, LOC107769520, LOC107769530, LOC107769540, LOC107769557, LOC107769574, LOC107769587, LOC107769617, LOC107769637, LOC107769644, LOC107769648, LOC107769654, LOC107769749, LOC107769772,
LOC107769790, LOC107769812, LOC107769920, LOC107769959, LOC107769964, LOC107770016, LOC107770032, LOC107770050, LOC107770057, LOC107770111, LOC107770112, LOC107770117, LOC107770190, LOC107770192, LOC107770200, LOC107770225, LOC107770226, LOC107770282, LOC107770293, LOC107770310, LOC107770344, LOC107770355, LOC107770373, LOC107770378, LOC107770404,
LOC107770435, LOC107770481, LOC107770530, LOC107770567, LOC107770584, LOC107770606, LOC107770610, LOC107770662, LOC107770676, LOC107770704, LOC107770744, LOC107770765, LOC107770811, LOC107770824, LOC107770854, LOC107770855, LOC107770870, LOC107770885, LOC107770913, LOC107771004, LOC107771041, LOC107771052, LOC107771063, LOC107771097, LOC107771101,
LOC107771134, LOC107771166, LOC107771192, LOC107771194, LOC107771197, LOC107771243, LOC107771262, LOC107771277, LOC107771279, LOC107771320, LOC107771355, LOC107771357, LOC107771384, LOC107771413, LOC107771434, LOC107771462, LOC107771513, LOC107771520, LOC107771544, LOC107771549, LOC107771616, LOC107771623, LOC107771641, LOC107771698, LOC107771706,
LOC107771717, LOC107771721, LOC107771723, LOC107771760, LOC107771772, LOC107771792, LOC107771813, LOC107771815, LOC107771854, LOC107771856, LOC107771877, LOC107771900, LOC107771912, LOC107771919, LOC107771936, LOC107771972, LOC107772013, LOC107772043, LOC107772051, LOC107772106, LOC107772135, LOC107772150, LOC107772171, LOC107772204, LOC107772234,
LOC107772238, LOC107772251, LOC107772258, LOC107772272, LOC107772287, LOC107772321, LOC107772326, LOC107772372, LOC107772406, LOC107772407, LOC107772410, LOC107772519, LOC107772521, LOC107772559, LOC107772616, LOC107772622, LOC107772623, LOC107772652, LOC107772660, LOC107772727, LOC107772736, LOC107772769, LOC107772918, LOC107772931, LOC107772967,
LOC107773037, LOC107773087, LOC107773194, LOC107773227, LOC107773234, LOC107773262, LOC107773334, LOC107773364, LOC107773439, LOC107773476, LOC107773572, LOC107773589, LOC107773629, LOC107773642, LOC107773647, LOC107773740, LOC107773805, LOC107773899, LOC107773906, LOC107773912, LOC107773966, LOC107773980, LOC107774046, LOC107774086, LOC107774088,
LOC107774099, LOC107774112, LOC107774156, LOC107774216, LOC107774266, LOC107774272, LOC107774284, LOC107774303, LOC107774341, LOC107774361, LOC107774378, LOC107774389, LOC107774398, LOC107774404, LOC107774438, LOC107774479, LOC107774553, LOC107774596, LOC107774624, LOC107774692, LOC107774720, LOC107774794, LOC107774801, LOC107774840, LOC107774955,
LOC107774987, LOC107775003, LOC107775048, LOC107775073, LOC107775135, LOC107775176, LOC107775273, LOC107775293, LOC107775376, LOC107775379, LOC107775390, LOC107775418, LOC107775441, LOC107775444, LOC107775507, LOC107775549, LOC107775556, LOC107775567, LOC107775581, LOC107775588, LOC107775678, LOC107775705, LOC107775759, LOC107775775, LOC107775844,
LOC107775850, LOC107775861, LOC107775871, LOC107775886, LOC107775889, LOC107775950, LOC107776020, LOC107776021, LOC107776022, LOC107776042, LOC107776107, LOC107776138, LOC107776159, LOC107776187, LOC107776228, LOC107776290, LOC107776300, LOC107776344, LOC107776399, LOC107776431, LOC107776475, LOC107776491, LOC107776537, LOC107776551, LOC107776577,
LOC107776583, LOC107776671, LOC107776726, LOC107776733, LOC107776758, LOC107776761, LOC107776764, LOC107776778, LOC107776852, LOC107776866, LOC107776885, LOC107776898, LOC107776922, LOC107776936, LOC107776959, LOC107776960, LOC107776975, LOC107776992, LOC107777004, LOC107777026, LOC107777028, LOC107777043, LOC107777132, LOC107777164, LOC107777171,
LOC107777181, LOC107777224, LOC107777231, LOC107777248, LOC107777271, LOC107777300, LOC107777318, LOC107777357, LOC107777391, LOC107777420, LOC107777423, LOC107777425, LOC107777434, LOC107777451, LOC107777478, LOC107777504, LOC107777513, LOC107777547, LOC107777620, LOC107777678, LOC107777694, LOC107777697, LOC107777707, LOC107777725, LOC107777743,
LOC107777759, LOC107777903, LOC107777914, LOC107777929, LOC107777951, LOC107777975, LOC107777978, LOC107777980, LOC107778018, LOC107778019, LOC107778067, LOC107778095, LOC107778116, LOC107778134, LOC107778137, LOC107778171, LOC107778189, LOC107778211, LOC107778264, LOC107778306, LOC107778313, LOC107778366, LOC107778398, LOC107778399, LOC107778413,
LOC107778449, LOC107778461, LOC107778464, LOC107778552, LOC107778562, LOC107778594, LOC107778596, LOC107778620, LOC107778681, LOC107778714, LOC107778789, LOC107778851, LOC107778889, LOC107778893, LOC107778901, LOC107778992, LOC107778993, LOC107779013, LOC107779020, LOC107779096, LOC107779104, LOC107779213, LOC107779232, LOC107779243, LOC107779271,
LOC107779287, LOC107779303, LOC107779368, LOC107779390, LOC107779398, LOC107779447, LOC107779475, LOC107779490, LOC107779491, LOC107779515, LOC107779534, LOC107779538, LOC107779574, LOC107779578, LOC107779590, LOC107779617, LOC107779640, LOC107779665, LOC107779823, LOC107779835, LOC107779841, LOC107779852, LOC107779872, LOC107779884, LOC107779897,
LOC107779902, LOC107779915, LOC107779919, LOC107779920, LOC107779935, LOC107779953, LOC107779975, LOC107779983, LOC107780004, LOC107780089, LOC107780094, LOC107780108, LOC107780157, LOC107780163, LOC107780184, LOC107780269, LOC107780337, LOC107780355, LOC107780363, LOC107780374, LOC107780385, LOC107780397, LOC107780509, LOC107780538, LOC107780551,
LOC107780564, LOC107780582, LOC107780589, LOC107780623, LOC107780639, LOC107780645, LOC107780677, LOC107780681, LOC107780721, LOC107780729, LOC107780767, LOC107780785, LOC107780821, LOC107780839, LOC107780842, LOC107780869, LOC107780876, LOC107780886, LOC107780912, LOC107780933, LOC107780948, LOC107781036, LOC107781049, LOC107781053, LOC107781080,
LOC107781188, LOC107781236, LOC107781324, LOC107781335, LOC107781384, LOC107781467, LOC107781573, LOC107781616, LOC107781623, LOC107781631, LOC107781689, LOC107781720, LOC107781761, LOC107781785, LOC107781793, LOC107781808, LOC107781813, LOC107781837, LOC107781908, LOC107781911, LOC107781953, LOC107781985, LOC107781986, LOC107781996, LOC107782036,
LOC107782039, LOC107782062, LOC107782071, LOC107782075, LOC107782095, LOC107782103, LOC107782140, LOC107782171, LOC107782185, LOC107782228, LOC107782238, LOC107782265, LOC107782376, LOC107782380, LOC107782385, LOC107782406, LOC107782463, LOC107782464, LOC107782648, LOC107782653, LOC107782671, LOC107782676, LOC107782681, LOC107782719, LOC107782776,
LOC107782795, LOC107782822, LOC107782832, LOC107782850, LOC107782984, LOC107783040, LOC107783070, LOC107783086, LOC107783145, LOC107783184, LOC107783293, LOC107783305, LOC107783309, LOC107783335, LOC107783338, LOC107783371, LOC107783393, LOC107783469, LOC107783514, LOC107783516, LOC107783525, LOC107783534, LOC107783543, LOC107783553, LOC107783558,
LOC107783578, LOC107783581, LOC107783642, LOC107783669, LOC107783775, LOC107783781, LOC107783790, LOC107783841, LOC107783887, LOC107783938, LOC107783943, LOC107783957, LOC107783958, LOC107783993, LOC107784098, LOC107784121, LOC107784123, LOC107784143, LOC107784154, LOC107784197, LOC107784214, LOC107784235, LOC107784267, LOC107784310, LOC107784332,
LOC107784334, LOC107784363, LOC107784404, LOC107784470, LOC107784546, LOC107784555, LOC107784585, LOC107784665, LOC107784668, LOC107784676, LOC107784687, LOC107784707, LOC107784785, LOC107784793, LOC107784811, LOC107784829, LOC107784852, LOC107784883, LOC107784884, LOC107784906, LOC107784935, LOC107784938, LOC107784988, LOC107784999, LOC107785046,
LOC107785052, LOC107785075, LOC107785117, LOC107785173, LOC107785234, LOC107785242, LOC107785303, LOC107785315, LOC107785352, LOC107785356, LOC107785359, LOC107785378, LOC107785410, LOC107785463, LOC107785479, LOC107785540, LOC107785543, LOC107785583, LOC107785589, LOC107785646, LOC107785675, LOC107785687, LOC107785704, LOC107785751, LOC107785752,
LOC107785793, LOC107785798, LOC107785831, LOC107785832, LOC107785884, LOC107785922, LOC107785949, LOC107785984, LOC107786101, LOC107786144, LOC107786151, LOC107786163, LOC107786276, LOC107786279, LOC107786282, LOC107786294, LOC107786296, LOC107786297, LOC107786325, LOC107786337, LOC107786378, LOC107786381, LOC107786481, LOC107786508, LOC107786513,
LOC107786521, LOC107786544, LOC107786555, LOC107786566, LOC107786568, LOC107786581, LOC107786584, LOC107786602, LOC107786634, LOC107786637, LOC107786649, LOC107786681, LOC107786687, LOC107786725, LOC107786769, LOC107786787, LOC107786858, LOC107786867, LOC107786943, LOC107786996, LOC107787005, LOC107787009, LOC107787046, LOC107787063, LOC107787067,
LOC107787073, LOC107787077, LOC107787093, LOC107787191, LOC107787200, LOC107787272, LOC107787329, LOC107787369, LOC107787370, LOC107787371, LOC107787395, LOC107787412, LOC107787420, LOC107787430, LOC107787432, LOC107787456, LOC107787468, LOC107787482, LOC107787483, LOC107787501, LOC107787523, LOC107787530, LOC107787531, LOC107787712, LOC107787714,
LOC107787746, LOC107787842, LOC107787853, LOC107787857, LOC107787863, LOC107787903, LOC107787913, LOC107787931, LOC107788004, LOC107788042, LOC107788045, LOC107788072, LOC107788086, LOC107788097, LOC107788114, LOC107788196, LOC107788242, LOC107788276, LOC107788309, LOC107788366, LOC107788379, LOC107788477, LOC107788495, LOC107788498, LOC107788501,
LOC107788503, LOC107788520, LOC107788559, LOC107788629, LOC107788631, LOC107788662, LOC107788675, LOC107788711, LOC107788753, LOC107788759, LOC107788776, LOC107788796, LOC107788803, LOC107788805, LOC107788816, LOC107788844, LOC107788850, LOC107788914, LOC107788924, LOC107788962, LOC107788965, LOC107789007, LOC107789026, LOC107789047, LOC107789081,
LOC107789149, LOC107789175, LOC107789178, LOC107789198, LOC107789210, LOC107789229, LOC107789232, LOC107789239, LOC107789300, LOC107789324, LOC107789371, LOC107789412, LOC107789441, LOC107789457, LOC107789512, LOC107789564, LOC107789591, LOC107789613, LOC107789616, LOC107789666, LOC107789700, LOC107789717, LOC107789743, LOC107789796, LOC107789805,
LOC107789861, LOC107789894, LOC107789935, LOC107789940, LOC107789985, LOC107789999, LOC107790002, LOC107790017, LOC107790028, LOC107790030, LOC107790064, LOC107790088, LOC107790107, LOC107790193, LOC107790208, LOC107790223, LOC107790309, LOC107790325, LOC107790374, LOC107790437, LOC107790466, LOC107790471, LOC107790473, LOC107790495, LOC107790526,
LOC107790573, LOC107790579, LOC107790592, LOC107790633, LOC107790666, LOC107790677, LOC107790693, LOC107790707, LOC107790727, LOC107790798, LOC107790822, LOC107790847, LOC107790862, LOC107790937, LOC107790938, LOC107790955, LOC107791003, LOC107791112, LOC107791141, LOC107791144, LOC107791170, LOC107791171, LOC107791173, LOC107791183, LOC107791232,
LOC107791249, LOC107791260, LOC107791276, LOC107791282, LOC107791299, LOC107791377, LOC107791402, LOC107791438, LOC107791448, LOC107791510, LOC107791546, LOC107791551, LOC107791566, LOC107791623, LOC107791629, LOC107791650, LOC107791658, LOC107791662, LOC107791677, LOC107791680, LOC107791682, LOC107791684, LOC107791710, LOC107791770, LOC107791774,
LOC107791792, LOC107791842, LOC107791852, LOC107791876, LOC107791886, LOC107791896, LOC107792037, LOC107792047, LOC107792059, LOC107792071, LOC107792102, LOC107792113, LOC107792134, LOC107792166, LOC107792305, LOC107792309, LOC107792320, LOC107792322, LOC107792425, LOC107792435, LOC107792454, LOC107792470, LOC107792477, LOC107792480, LOC107792500,
LOC107792546, LOC107792555, LOC107792568, LOC107792596, LOC107792644, LOC107792664, LOC107792666, LOC107792771, LOC107792800, LOC107792814, LOC107792820, LOC107792827, LOC107792857, LOC107792891, LOC107792918, LOC107793010, LOC107793013, LOC107793029, LOC107793039, LOC107793060, LOC107793115, LOC107793142, LOC107793146, LOC107793165, LOC107793171,
LOC107793181, LOC107793188, LOC107793215, LOC107793232, LOC107793277, LOC107793301, LOC107793323, LOC107793350, LOC107793362, LOC107793431, LOC107793469, LOC107793510, LOC107793520, LOC107793574, LOC107793611, LOC107793680, LOC107793698, LOC107793733, LOC107793767, LOC107793780, LOC107793794, LOC107793799, LOC107793804, LOC107793905, LOC107793929,
LOC107794001, LOC107794115, LOC107794163, LOC107794167, LOC107794172, LOC107794190, LOC107794193, LOC107794232, LOC107794235, LOC107794249, LOC107794264, LOC107794279, LOC107794280, LOC107794301, LOC107794328, LOC107794372, LOC107794387, LOC107794391, LOC107794408, LOC107794413, LOC107794511, LOC107794530, LOC107794541, LOC107794568, LOC107794599,
LOC107794642, LOC107794655, LOC107794737, LOC107794739, LOC107794759, LOC107794789, LOC107794802, LOC107794928, LOC107794968, LOC107795031, LOC107795044, LOC107795054, LOC107795072, LOC107795109, LOC107795208, LOC107795284, LOC107795294, LOC107795383, LOC107795413, LOC107795436, LOC107795478, LOC107795543, LOC107795590, LOC107795627, LOC107795639,
LOC107795642, LOC107795683, LOC107795693, LOC107795703, LOC107795715, LOC107795765, LOC107795808, LOC107795844, LOC107795874, LOC107795898, LOC107795920, LOC107796077, LOC107796078, LOC107796081, LOC107796088, LOC107796156, LOC107796182, LOC107796222, LOC107796235, LOC107796268, LOC107796271, LOC107796303, LOC107796393, LOC107796408, LOC107796438

Regulon: LOC107802207 targets
